Sulfur metabolism - Skermanella cutis
KEGG pathway skt00920
Organism: Skermanella cutis (Prokaryotes > Bacteria > Alphaproteobacteria > Skermanella)
Projected from a reference pathway through KEGG orthologs, so not all of it need apply to this organism.
Class: Metabolism > Energy metabolism

[Assimilatory sulfate reduction, sulfate => H2S (module M00176, complete in this genome)]
Step 1: Sulfate <=> Adenylyl sulfate. ATP + Sulfate <=> Diphosphate + Adenylyl sulfate (R00529, EC 2.7.7.4). Catalysed by bifunctional enzyme CysN/CysC: cysC (IGS68_25135), cysC (IGS68_32500); sulfate adenylyltransferase subunit 2: cysD (IGS68_25130), cysD (IGS68_32495).
Step 2: Adenylyl sulfate => 3'-Phosphoadenylyl sulfate. ATP + Adenylyl sulfate <=> ADP + 3'-Phosphoadenylyl sulfate (R00509, EC 2.7.1.25). Catalysed by bifunctional enzyme CysN/CysC: cysC.
Step 3: 3'-Phosphoadenylyl sulfate => Sulfite. Thioredoxin + 3'-Phosphoadenylyl sulfate <=> Thioredoxin disulfide + Sulfite + Adenosine 3',5'-bisphosphate (R02021, EC 1.8.4.8). Catalysed by phosphoadenosine phosphosulfate reductase: IGS68_25125.
Step 4: Sulfite <=> Hydrogen sulfide. Hydrogen sulfide + 6 Oxidized ferredoxin + 3 H2O <=> Sulfite + 6 Reduced ferredoxin + 6 H+ (R00859, EC 1.8.7.1). Catalysed by sulfite reductase (ferredoxin): IGS68_25120.

[Cysteine biosynthesis, serine => cysteine (module M00021, complete in this genome)]
Step 1: L-Serine => O-Acetyl-L-serine. L-Serine + Acetyl-CoA <=> O-Acetyl-L-serine + CoA (R00586, EC 2.3.1.30). Catalysed by serine O-acetyltransferase: cysE (IGS68_09330), cysE (IGS68_24530).
Step 2: O-Acetyl-L-serine + Hydrogen sulfide => L-Cysteine. O-Acetyl-L-serine + Hydrogen sulfide <=> L-Cysteine + Acetate (R00897, EC 2.5.1.47). Catalysed by cysteine synthase: IGS68_12735, cysK (IGS68_27720).

[Dimethylsulfoniopropionate (DMSP) degradation, demethylation pathway, DMSP => methanethiol (module M00990, partly present)]
Step 1: S,S-Dimethyl-beta-propiothetin => 3-(Methylthio)propanoate. Reaction R10333. No gene is listed for this step.
Step 2: 3-(Methylthio)propanoate => 3-(Methylthio)propanoyl-CoA. ATP + 3-(Methylthio)propanoate + CoA <=> AMP + Diphosphate + 3-(Methylthio)propanoyl-CoA (R10820, EC 6.2.1.44). Catalysed by 3-(methylthio)propionyl---CoA ligase: IGS68_07200, IGS68_20680.
Step 3: 3-(Methylthio)propanoyl-CoA => 3-(Methylthio)acryloyl-CoA. 3-(Methylthio)propanoyl-CoA + Acceptor <=> 3-(Methylthio)acryloyl-CoA + Reduced acceptor (R11130, EC 1.3.99.41). Catalysed by 3-(methylsulfanyl)propanoyl-CoA dehydrogenase: IGS68_03420, IGS68_17285.
Step 4: 3-(Methylthio)acryloyl-CoA => Methanethiol + Acetaldehyde. Reaction R10936. No gene is listed for this step.

[Further reactions]
- Thiosulfate => Sulfate. Thiosulfate + 5 H2O + 8 Ferricytochrome c <=> 2 Sulfate + 8 Ferrocytochrome c + 10 H+ (R10151). Catalysed by L-cysteine S-thiosulfotransferase: soxA (IGS68_04780); L-cysteine S-thiosulfotransferase: soxX (IGS68_04765); S-sulfosulfanyl-L-cysteine sulfohydrolase: soxB (IGS68_23555); sulfane dehydrogenase subunit SoxC: soxC (IGS68_23590); sulfur-oxidizing protein SoxY: IGS68_04770, IGS68_06245, IGS68_15475, soxY (IGS68_23565); sulfur-oxidizing protein SoxZ: soxZ (IGS68_04775), soxZ (IGS68_23560); S-disulfanyl-L-cysteine oxidoreductase SoxD: IGS68_23585.
- Hydrogen sulfide => Sulfur. Hydrogen sulfide + 2 Ferricytochrome c <=> Sulfur + 2 Ferrocytochrome c + 2 H+ (R09499, EC 1.8.2.3). Catalysed by sulfide dehydrogenase [flavocytochrome c] flavoprotein chain: IGS68_04760, IGS68_23605; cytochrome subunit of sulfide dehydrogenase: IGS68_04755, IGS68_23610.
- 3'-Phosphoadenylyl sulfate => Adenylyl sulfate. 3'-Phosphoadenylyl sulfate + H2O <=> Adenylyl sulfate + Orthophosphate (R00508, EC 3.1.3.7). Catalysed by 3'(2'), 5'-bisphosphate nucleotidase: cysQ (IGS68_19720).
- O-Succinyl-L-homoserine + Hydrogen sulfide => Succinate + L-Homocysteine. O-Succinyl-L-homoserine + Hydrogen sulfide <=> L-Homocysteine + Succinate (R01288, EC 2.5.1.48, 2.5.1.-). Catalysed by cystathionine gamma-synthase: IGS68_13820; O-succinylhomoserine sulfhydrylase: metZ (IGS68_27615).
- Methanethiol => Hydrogen sulfide. Methanethiol + Oxygen + H2O <=> Hydrogen sulfide + Formaldehyde + Hydrogen peroxide (R01851, EC 1.8.3.4). Catalysed by methanethiol oxidase: IGS68_32820.
- Thiosulfate => Sulfite. Thiosulfate + Cyanide ion <=> Sulfite + Thiocyanate (R01931, EC 2.8.1.1). Catalysed by thiosulfate/3-mercaptopyruvate sulfurtransferase: sseA (IGS68_12745).
- L-Homoserine => O-Succinyl-L-homoserine. Succinyl-CoA + L-Homoserine <=> CoA + O-Succinyl-L-homoserine (R01777, EC 2.3.1.46). Catalysed by homoserine O-acetyltransferase/O-succinyltransferase: IGS68_10465, IGS68_12185, IGS68_15815.

[Other genes on the map]
- IGS68_07210: sulfate ABC transporter substrate-binding protein [K23163]
- cysT (IGS68_07215): sulfate ABC transporter permease subunit CysT [K02046]
- cysW (IGS68_07220): sulfate ABC transporter permease subunit CysW [K02047]
- IGS68_07225: sulfate ABC transporter ATP-binding protein [K02045; EC 7.3.2.3]
- IGS68_04800: ABC transporter substrate-binding protein [K15553]
- IGS68_08970: ABC transporter substrate-binding protein [K15553]
- IGS68_24570: ABC transporter substrate-binding protein [K15553]
- IGS68_27610: ABC transporter substrate-binding protein [K15553]
- IGS68_04805: ABC transporter permease [K15554]
- IGS68_24560: ABC transporter permease [K15554]
- IGS68_27605: ABC transporter permease subunit [K15554]
- IGS68_04810: ABC transporter ATP-binding protein [K15555; EC 7.6.2.14]
- IGS68_24565: ABC transporter ATP-binding protein [K15555; EC 7.6.2.14]
- IGS68_27600: ABC transporter ATP-binding protein [K15555; EC 7.6.2.14]

[Modules complete in this genome]
- Cysteine biosynthesis, serine => cysteine (M00021)
- Assimilatory sulfate reduction, sulfate => H2S (M00176)
- Sulfur oxidation, SOX system, thiosulfate => sulfate (M00595)
- Sulfide oxidation, sulfide => sulfur (M00985)
